One subsystem of Minicystis-rosea (paromita98/RECONSTRUCTION-OF-GENOME-SCALE-METABOLIC-MODEL), a genome-scale metabolic model of Minicystis rosea: 55 reactions and 4 genes.

- CoA + 3-Oxoadipyl-CoA → Acetyl-CoA + Succinyl-CoA in the cytosol. Succinyl-CoA:acetyl-CoA C-acyltransferase (EC 2.3.1.16), encoded by NZ_CP016211_1_11582027_11580759 or NZ_CP016211_1_11746263_11747450. KEGG R00829; MetaNetX MNXR94967.
- Acetyl-CoA + Propionyl-CoA ⇌ CoA + 2-Methylacetoacetyl-CoA in the cytosol. acetyl-CoA:propanoyl-CoA 2-C-acetyltransferase (EC 2.3.1.16), encoded by NZ_CP016211_1_11582027_11580759 or NZ_CP016211_1_11746263_11747450. KEGG R00927; MetaNetX MNXR95195.
- Acetyl-CoA + Butyryl-CoA ⇌ CoA + 3-Oxohexanoyl-CoA in the cytosol. butanoyl-CoA:acetyl-CoA C-butanoyltransferase (EC 2.3.1.16, 2.3.1.9), encoded by NZ_CP016211_1_11582027_11580759 or NZ_CP016211_1_11746263_11747450. KEGG R01177; MetaNetX MNXR95196.
- NAD + (S)-Hydroxyhexanoyl-CoA ⇌ H+ + NADH + 3-Oxohexanoyl-CoA in the cytosol. (S)-Hydroxyhexanoyl-CoA:NAD+ oxidoreductase (EC 1.1.1.35), encoded by NZ_CP016211_1_11580693_11578555 or NZ_CP016211_1_3588381_3586222. KEGG R04748; MetaNetX MNXR100543.
- Acetyl-CoA + Octanoyl-CoA ⇌ CoA + 3-Oxodecanoyl-CoA in the cytosol. Octanoyl-CoA:acetyl-CoA C-acyltransferase (EC 2.3.1.16), encoded by NZ_CP016211_1_11582027_11580759 or NZ_CP016211_1_11746263_11747450. KEGG R03778; MetaNetX MNXR95198.
- NAD + (S)-Hydroxydecanoyl-CoA ⇌ H+ + NADH + 3-Oxodecanoyl-CoA in the cytosol. (S)-Hydroxydecanoyl-CoA:NAD+ oxidoreductase (EC 1.1.1.35), encoded by NZ_CP016211_1_11580693_11578555 or NZ_CP016211_1_3588381_3586222. KEGG R04743; MetaNetX MNXR100545.
- Acetyl-CoA + Myristoyl-CoA ⇌ CoA + 3-Oxopalmitoyl-CoA in the cytosol. myristoyl-CoA:acetylCoA C-myristoyltransferase (EC 2.3.1.16), encoded by NZ_CP016211_1_11582027_11580759 or NZ_CP016211_1_11746263_11747450. KEGG R03991; MetaNetX MNXR95203.
- NAD + (S)-3-Hydroxyhexadecanoyl-CoA ⇌ H+ + NADH + 3-Oxopalmitoyl-CoA in the cytosol. (S)-3-Hydroxyhexadecanoyl-CoA:NAD+ oxidoreductase (EC 1.1.1.35), encoded by NZ_CP016211_1_11580693_11578555 or NZ_CP016211_1_3588381_3586222. KEGG R04737; MetaNetX MNXR100548.
- Acetyl-CoA + Decanoyl-CoA ⇌ CoA + 3-Oxododecanoyl-CoA in the cytosol. Decanoyl-CoA:acetyl-CoA C-acyltransferase (EC 2.3.1.16), encoded by NZ_CP016211_1_11582027_11580759 or NZ_CP016211_1_11746263_11747450. KEGG R04742; MetaNetX MNXR95200.
- NAD + (S)-3-Hydroxydodecanoyl-CoA ⇌ H+ + NADH + 3-Oxododecanoyl-CoA in the cytosol. (S)-3-Hydroxydodecanoyl-CoA:NAD+ oxidoreductase (EC 1.1.1.35), encoded by NZ_CP016211_1_11580693_11578555 or NZ_CP016211_1_3588381_3586222. KEGG R04741; MetaNetX MNXR100546.
- Acetyl-CoA + Hexanoyl-CoA ⇌ CoA + 3-Oxooctanoyl-CoA in the cytosol. Hexanoyl-CoA:acetyl-CoA C-acyltransferase (EC 2.3.1.16), encoded by NZ_CP016211_1_11582027_11580759 or NZ_CP016211_1_11746263_11747450. KEGG R04747; MetaNetX MNXR109092.
- NAD + (S)-Hydroxyoctanoyl-CoA ⇌ H+ + NADH + 3-Oxooctanoyl-CoA in the cytosol. (S)-Hydroxyoctanoyl-CoA:NAD+ oxidoreductase (EC 1.1.1.35), encoded by NZ_CP016211_1_11580693_11578555 or NZ_CP016211_1_3588381_3586222. KEGG R04745; MetaNetX MNXR100544.
- CoA + Benzoyl acetyl-CoA ⇌ H+ + Acetyl-CoA + Benzoyl-CoA in the cytosol. rxn03796 (EC 2.3.1.16), encoded by NZ_CP016211_1_11582027_11580759 or NZ_CP016211_1_11746263_11747450. KEGG R05506; MetaNetX MNXR109642.
- Acetyl-CoA + Acyl-CoA ⇌ CoA + 3-Oxoacyl-CoA in the cytosol. Acyl-CoA:acetyl-CoA C-acyltransferase (EC 2.3.1.16), encoded by NZ_CP016211_1_11582027_11580759 or NZ_CP016211_1_11746263_11747450. KEGG R00391; MetaNetX MNXR100928.
- NAD + (S)-3-Hydroxyacyl-CoA ⇌ H+ + NADH + 3-Oxoacyl-CoA in the cytosol. (3S)-3-Hydroxyacyl-CoA:NAD+ oxidoreductase (EC 1.1.1.35), encoded by NZ_CP016211_1_11580693_11578555 or NZ_CP016211_1_3588381_3586222. KEGG R01778; MetaNetX MNXR100551.
- Acetyl-CoA + Lauroyl-CoA ⇌ CoA + 3-Oxotetradecanoyl-CoA in the cytosol. Lauroyl-CoA:acetyl-CoA C-acyltransferase (EC 2.3.1.16), encoded by NZ_CP016211_1_11582027_11580759 or NZ_CP016211_1_11746263_11747450. KEGG R03858; MetaNetX MNXR95201.
- H+ + NADH + 3-Oxotetradecanoyl-CoA → NAD + (S)-3-Hydroxytetradecanoyl-CoA in the cytosol. (S)-3-Hydroxytetradecanoyl-CoA:NAD+ oxidoreductase (EC 1.1.1.35), encoded by NZ_CP016211_1_11580693_11578555 or NZ_CP016211_1_3588381_3586222. KEGG R04739; MetaNetX MNXR100547.
- Acetyl-CoA + OPC6-CoA ⇌ CoA + 3-Oxo-OPC8-CoA in the cytosol. rxn07681 (EC 2.3.1.16), encoded by NZ_CP016211_1_11582027_11580759 or NZ_CP016211_1_11746263_11747450. KEGG R07891; MetaNetX MNXR111474.
- NAD + 3-Hydroxy-OPC8-CoA ⇌ H+ + NADH + 3-Oxo-OPC8-CoA in the cytosol. rxn07680 (EC 1.1.1.35), encoded by NZ_CP016211_1_11580693_11578555 or NZ_CP016211_1_3588381_3586222. KEGG R07890; MetaNetX MNXR111473.
- Acetyl-CoA + OPC4-CoA ⇌ CoA + 3-Oxo-OPC6-CoA in the cytosol. rxn07685 (EC 2.3.1.16), encoded by NZ_CP016211_1_11582027_11580759 or NZ_CP016211_1_11746263_11747450. KEGG R07895; MetaNetX MNXR111478.
- NAD + 3-Hydroxy-OPC6-CoA ⇌ H+ + NADH + 3-Oxo-OPC6-CoA in the cytosol. rxn07684 (EC 1.1.1.35), encoded by NZ_CP016211_1_11580693_11578555 or NZ_CP016211_1_3588381_3586222. KEGG R07894; MetaNetX MNXR111477.
- Acetyl-CoA + (+)-7-Isojasmonic acid CoA ⇌ CoA + 3-Oxo-OPC4-CoA in the cytosol. rxn07689 (EC 2.3.1.16), encoded by NZ_CP016211_1_11582027_11580759 or NZ_CP016211_1_11746263_11747450. KEGG R07899; MetaNetX MNXR111482.
- NAD + 3-Hydroxy-OPC4-CoA ⇌ H+ + NADH + 3-Oxo-OPC4-CoA in the cytosol. rxn07688 (EC 1.1.1.35), encoded by NZ_CP016211_1_11580693_11578555 or NZ_CP016211_1_3588381_3586222. KEGG R07898; MetaNetX MNXR111481.
- Acetyl-CoA + (4Z,7Z,10Z,13Z,16Z,19Z)-Docosahexaenoyl-CoA ⇌ CoA + (6Z,9Z,12Z,15Z,18Z,21Z)-3-Oxotetracosahexa-6,9,12,15,18,21-enoyl-CoA in the cytosol. rxn07727 (EC 2.3.1.16), encoded by NZ_CP016211_1_11582027_11580759 or NZ_CP016211_1_11746263_11747450. KEGG R07937; MetaNetX MNXR111520.
- Acetyl-CoA + (4Z,7Z,10Z,13Z,16Z)-Docosapentaenoyl-CoA ⇌ CoA + (6Z,9Z,12Z,15Z,18Z)-3-Oxotetracosapenta-6,9,12,15,18-enoyl-CoA in the cytosol. rxn07743 (EC 2.3.1.16), encoded by NZ_CP016211_1_11582027_11580759 or NZ_CP016211_1_11746263_11747450. KEGG R07953; MetaNetX MNXR111536.
- CoA + 7-Methyl-3-oxo-6-octenoyl-CoA ⇌ Acetyl-CoA + 5-Methylhex-4-enoyl-CoA in the cytosol. 7-methyl-3-oxo-6-octenoyl-CoA:acetyl-CoA C-acyltransferase (EC 2.3.1.16), encoded by NZ_CP016211_1_11582027_11580759 or NZ_CP016211_1_11746263_11747450. KEGG R08091; MetaNetX MNXR111670.
- CoA + 5-Methyl-3-oxo-4-hexenoyl-CoA ⇌ H+ + Acetyl-CoA + Dimethylacryloyl-CoA in the cytosol. 3-methylcrotonyl-CoA:acetyl-CoA C-acyltransferase (EC 2.3.1.16), encoded by NZ_CP016211_1_11582027_11580759 or NZ_CP016211_1_11746263_11747450. KEGG R08095; MetaNetX MNXR111674.
- NAD + DHA ⇌ H+ + NADH + Androstenedione in the cytosol. 3beta-Hydroxyandrost-5-en-17-one:NAD+ 3-oxidoreductase/delta5-delta-4 isomerase (EC 1.1.1.145), no gene assigned. KEGG R01837; MetaNetX MNXR107198.
- NADP + DHA ⇌ H+ + NADPH + Androstenedione in the cytosol. 3beta-Hydroxyandrost-5-en-17-one:NADP+ 3-oxidoreductase (EC 1.1.1.145), no gene assigned.
- NAD + (S)-3-Hydroxybutyryl-CoA ⇌ H+ + NADH + Acetoacetyl-CoA in the cytosol. (S)-3-Hydroxybutanoyl-CoA:NAD+ oxidoreductase (EC 1.1.1.35), encoded by NZ_CP016211_1_11580693_11578555 or NZ_CP016211_1_3588381_3586222. KEGG R01975; MetaNetX MNXR100541.
- NAD + Pregnenolone ⇌ H+ + NADH + Progesterone in the cytosol. Pregnenolone:NAD+ 3-oxidoreductase (EC 1.1.1.145), no gene assigned. KEGG R02216; MetaNetX MNXR107382.
- NADP + Pregnenolone ⇌ H+ + NADPH + Progesterone in the cytosol. Pregnenolone:NADP+ 3-oxidoreductase (EC 1.1.1.145), no gene assigned.
- H+ + NADH + Testosterone ⇌ NAD + Androstenediol in the cytosol. Testosterone delta5-delat4-isomerase (EC 1.1.1.145), no gene assigned. KEGG R02499; MetaNetX MNXR107545.
- H+ + NADPH + Testosterone ⇌ NADP + Androstenediol in the cytosol. Testosterone delta5-delat4-isomerase (EC 1.1.1.145), no gene assigned.
- H+ + NADH + Cortisol ⇌ NAD + 11beta,17alpha,21-Trihydroxypregnenolone in the cytosol. Cortisol delta5-delat4-isomerase (EC 1.1.1.145), no gene assigned. KEGG R02840; MetaNetX MNXR107768.
- H+ + NADPH + Cortisol ⇌ NADP + 11beta,17alpha,21-Trihydroxypregnenolone in the cytosol. Cortisol delta5-delat4-isomerase (EC 1.1.1.145), no gene assigned.
- NAD + 3beta-Hydroxy-delta5-steroid ⇌ H+ + NADH + 3-Oxo-delta5-steroid in the cytosol. 3beta-Hydroxy-delta5-steroid:NAD+ 3-oxidoreductase (EC 1.1.1.145), no gene assigned. KEGG R03176; MetaNetX MNXR108004.
- NAD + 17alpha-Hydroxypregnenolone ⇌ H+ + NADH + 17alpha-Hydroxyprogesterone in the cytosol. 17alpha-Hydroxypregnenolone:NAD+ 3-oxidoreductase (EC 1.1.1.145), no gene assigned. KEGG R03327; MetaNetX MNXR108096.
- NADP + 17alpha-Hydroxypregnenolone ⇌ H+ + NADPH + 17alpha-Hydroxyprogesterone in the cytosol. 17alpha-Hydroxypregnenolone:NADP+ 3-oxidoreductase (EC 1.1.1.145), no gene assigned.
- NAD + 21-Hydroxypregnenolone ⇌ H+ + NADH + DOC in the cytosol. 21-Hydroxypregnenolone:NAD+ 3-oxidoreductase (EC 1.1.1.145), no gene assigned. KEGG R04163; MetaNetX MNXR108701.
- NADP + 21-Hydroxypregnenolone ⇌ H+ + NADPH + DOC in the cytosol. 21-Hydroxypregnenolone:NADP+ 3-oxidoreductase (EC 1.1.1.145), no gene assigned.
- H+ + NADH + 4-Androsten-16alpha-ol-3,17-dione ⇌ NAD + 16alpha-Hydroxydehydroepiandrosterone in the cytosol. 16alpha-Hydroxyandrost-4-ene-3,17-dione delta5-delat4-isomerase (EC 1.1.1.145), no gene assigned. KEGG R04678; MetaNetX MNXR109040.
- H+ + NADPH + 4-Androsten-16alpha-ol-3,17-dione ⇌ NADP + 16alpha-Hydroxydehydroepiandrosterone in the cytosol. 16alpha-Hydroxyandrost-4-ene-3,17-dione delta5-delat4-isomerase (EC 1.1.1.145), no gene assigned.
- NAD + 3alpha,7alpha,24-Trihydroxy-5beta-cholestanoyl-CoA ⇌ H+ + NADH + 3alpha,7alpha-Dihydroxy-5beta-24-oxocholestanoyl-CoA in the cytosol. 3alpha,7alpha,24-trihydroxy-5beta-cholestanoyl-CoA:NAD+ oxidoreductase (EC 1.1.1.35), encoded by NZ_CP016211_1_11580693_11578555 or NZ_CP016211_1_3588381_3586222. KEGG R04810; MetaNetX MNXR109134.
- CoA + 3alpha,7alpha-Dihydroxy-5beta-24-oxocholestanoyl-CoA → Propionyl-CoA + Chenodeoxyglycocholoyl-CoA in the cytosol. acetyl-CoA C-acyltransferase, putative / 3-ketoacyl-CoA thiolase, putative (EC 2.3.1.16), encoded by NZ_CP016211_1_11582027_11580759 or NZ_CP016211_1_11746263_11747450.
- NAD + 3alpha,7alpha,12alpha,24-Tetrahydroxy-5beta-cholestanoyl-CoA ⇌ H+ + NADH + 3alpha,7alpha,12alpha-Trihydroxy-5beta-24-oxocholestanoyl-CoA in the cytosol. 3alpha,7alpha,12alpha,24-tetrahydroxy-5beta-cholestanoyl-CoA:NAD+ oxidoreductase (EC 1.1.1.35), encoded by NZ_CP016211_1_11580693_11578555 or NZ_CP016211_1_3588381_3586222. KEGG R04812; MetaNetX MNXR109136.
- NAD + (24R,25R)-3alpha,7alpha,12alpha,24-Tetrahydroxy-5beta-cholestan-26- oyl-CoA ⇌ H+ + NADH + 3alpha,7alpha,12alpha-Trihydroxy-5beta-24-oxocholestanoyl-CoA in the cytosol. 3alpha,7alpha,12alpha,24-tetrahydroxy-5beta-cholestanoyl-CoA:NAD+ oxidoreductase (EC 1.1.1.35), encoded by NZ_CP016211_1_11580693_11578555 or NZ_CP016211_1_3588381_3586222.
- H+ + NADH + Cortodoxone ⇌ NAD + 17alpha,21-Dihydroxypregnenolone in the cytosol. 11-Deoxycortisol delta5-delat4-isomerase (EC 1.1.1.145), no gene assigned. KEGG R04849; MetaNetX MNXR109163.
- H+ + NADPH + Cortodoxone ⇌ NADP + 17alpha,21-Dihydroxypregnenolone in the cytosol. 11-Deoxycortisol delta5-delat4-isomerase (EC 1.1.1.145), no gene assigned.
- NAD + (Hydroxymethylphenyl)succinyl-CoA ⇌ H+ + NADH + Benzoylsuccinyl-CoA in the cytosol. (3S)-3-Hydroxyacyl-CoA:NAD+ oxidoreductase (EC 1.1.1.35), encoded by NZ_CP016211_1_11580693_11578555 or NZ_CP016211_1_3588381_3586222. KEGG R05575; MetaNetX MNXR109693.
- H+ + NADH + 3-Oxoadipyl-CoA → NAD + (3S)-3-Hydroxyadipyl-CoA in the cytosol. (S)-3-hydroxyacyl-CoA:NAD+ oxidoreductase (EC 1.1.1.35), encoded by NZ_CP016211_1_11580693_11578555 or NZ_CP016211_1_3588381_3586222. KEGG R06941; MetaNetX MNXR100555.
- NAD + 3-Hydroxy-5-methylhex-4-enoyl-CoA ⇌ H+ + NADH + 5-Methyl-3-oxo-4-hexenoyl-CoA in the cytosol. 3-hydroxy-5-methylhex-4-enoyl-CoA:NAD+ oxidoreductase (EC 1.1.1.35), encoded by NZ_CP016211_1_11580693_11578555 or NZ_CP016211_1_3588381_3586222. KEGG R08094; MetaNetX MNXR111673.
- NAD + (S)-3-Hydroxyoctadecanoyl-CoA → H+ + NADH + 3-Oxostearoyl-CoA in the cytosol. 3-hydroxyacyl-CoA dehydrogenase (3-oxooctadecanoyl-CoA) (EC 1.1.1.35), encoded by NZ_CP016211_1_11580693_11578555 or NZ_CP016211_1_3588381_3586222.
- CoA + 3-Oxostearoyl-CoA → H+ + Acetyl-CoA + Palmitoyl-CoA in the cytosol. 3-ketoacyl-CoA thiolase (EC 2.3.1.16), encoded by NZ_CP016211_1_11582027_11580759 or NZ_CP016211_1_11746263_11747450.
- NAD + (2R)-3-hydroxy-2-methylpropanoate ⇌ H+ + NADH + (2S)-2-methyl-3-oxopropanoate in the cytosol. 3-Hydroxy-2-methylpropanoate:NAD+ oxidoreductase (EC 1.1.1.35), encoded by NZ_CP016211_1_11580693_11578555 or NZ_CP016211_1_3588381_3586222.

Subsystem: androstenedione degradation